Glutamate biosynthesis IV

Organism: Olea europaea
Source: Plant Reactome R-OEU-1119535; GO: L-glutamate biosynthetic process (GO:0097054)

Inferred computationally, by protein orthology, from the curated rice pathway; names of forms and residue numbers follow that pathway's proteins.

Part of: Amino acid biosynthesis

Steps:

1. glutamate synthesis (NADH dependent) plastidic
Equation: NADH + H+ + L-Gln + 2OG -> NAD+ + 2 L-Glu
Takes place in: plastid stroma
Enzyme or catalyst: OE9A022641, glutamate synthase (NADH) activity (EC 1.4.1.14)
Where:
  L-Gln = L-glutamine zwitterion
  2OG = 2-oxoglutarate(2-)
  L-Glu = L-glutamate(1-)
Follows, from another pathway: Formation of L-Gln from L-Glu in cytosol (in Glutamine biosynthesis I)

Genes (1): OE9A022641